L-arginine biosynthesis in Salmo salar

Class: Amino-acid biosynthesis. Proteins placed by automatic annotation (unreviewed entries).

Sub-pathway: L-arginine from L-ornithine and carbamoyl phosphate
Step 2 of 3: argininosuccinate synthase (EC 6.3.4.5). Genes: ASSY (B5XAP9)
  L-citrulline + L-aspartate + ATP = 2-(N(omega)-L-arginino)succinate + AMP + diphosphate + H(+) [RHEA:10932]

Not placed at a step:
Other members. Genes: ass1 (A0A1S2X265)
